Pathway: Vancomycin resistance - Sodalis endosymbiont of Henestaris halophilus
KEGG pathway seny01502
Organism: Sodalis endosymbiont of Henestaris halophilus (Prokaryotes > Bacteria > Enterobacteria > Sodalis)
Derived from the reference map by orthology, which does not show that the pathway is active here.
Only part of this genome's gene assignments is listed here.
Class: Human Diseases > Drug resistance: antimicrobial

## Genes
* mraY (HBA_0756): phospho-N-acetylmuramoyl-pentapeptide-transferase [K01000; EC 2.7.8.13]
* dadX (HBA_0487): alanine racemase [K01775; EC 5.1.1.1]
* ddlA (HBA_0388): D-alanine-D-alanine ligase [K01921; EC 6.3.2.4]
* murF (HBA_0755): UDP-N-acetylmuramoyl-tripeptide--D-alanyl-D-alanine ligase [K01929; EC 6.3.2.10]
* murG (HBA_0759): UDP-N-acetylglucosamine--N-acetylmuramyl-(pentapeptide) pyrophosphoryl-undecaprenol N-acetylglucosamine transferase [K02563; EC 2.4.1.227]
